5-phospho-alpha-D-ribose 1-diphosphate biosynthesis in Sedimentitalea nanhaiensis

Class: Metabolic intermediate biosynthesis. Proteins placed by automatic annotation (unreviewed entries).

Sub-pathway: 5-phospho-alpha-D-ribose 1-diphosphate from D-ribose 5-phosphate (route I)
Step 1 of 1: ribose-phosphate diphosphokinase (EC 2.7.6.1). Genes: prs (SAMN05216236_11686, A0A1I7CG94)
  D-ribose 5-phosphate + ATP = 5-phospho-alpha-D-ribose 1-diphosphate + AMP + H(+) [RHEA:15609]

Not placed at a step:
Member: phosphopentomutase (EC 5.4.2.7). Genes: deoB (SAMN05216236_12547, A0A1I7DB25)
  alpha-D-ribose 1-phosphate = D-ribose 5-phosphate [RHEA:18793]
  2-deoxy-alpha-D-ribose 1-phosphate = 2-deoxy-D-ribose 5-phosphate [RHEA:27658]
